Isoprenoid biosynthesis in Candidatus Dadabacteria bacterium

Genome GCA_014075295.1 (Other_Bacteria); 8 of 18 orthologous groups present.

- LldD, Isopentenyl-diphosphate delta-isomerase (COG1304; EC 5.3.3.2): GKS04_04270 (QMU56363.1, 361 aa)
  isopentenyl diphosphate = dimethylallyl diphosphate
- Dxr, 1-deoxy-D-xylulose 5-phosphate reductoisomerase (COG0743; EC 1.1.1.267): GKS04_05910 (QMU56646.1, 382 aa)
  2-C-methyl-D-erythritol 4-phosphate + NADP(+) = 1-deoxy-D-xylulose 5-phosphate + NADPH + H(+)
- IspA, Geranylgeranyl pyrophosphate synthase (COG0142; EC 2.5.1.10): GKS04_03685 (QMU56263.1, 274 aa)
  isopentenyl diphosphate + (2E)-geranyl diphosphate = (2E,6E)-farnesyl diphosphate + diphosphate
- IspD, 2-C-methyl-D-erythritol 4-phosphate cytidylyltransferase (COG1211; EC 2.7.7.60): GKS04_01435 (QMU55852.1, 237 aa)
  2-C-methyl-D-erythritol 4-phosphate + CTP + H(+) = 4-CDP-2-C-methyl-D-erythritol + diphosphate
- IspE, 4-diphosphocytidyl-2-C-methyl-D-erythritol 2-phosphate synthase (COG1947; EC 2.7.1.148): GKS04_00250 (QMU55630.1, 284 aa)
  4-CDP-2-C-methyl-D-erythritol + ATP = 4-CDP-2-C-methyl-D-erythritol 2-phosphate + ADP + H(+)
- IspF, 2-C-methyl-D-erythritol 2,4-cyclodiphosphate synthase (COG0245; EC 4.6.1.12): GKS04_01430 (QMU55851.1, 160 aa)
  4-CDP-2-C-methyl-D-erythritol 2-phosphate = 2-C-methyl-D-erythritol 2,4-cyclic diphosphate + CMP
- IspG, 4-hydroxy-3-methylbut-2-enyl diphosphate synthase IspG/GcpE (COG0821; EC 1.17.7.1;EC 1.17.7.3): GKS04_02500 (QMU56049.1, 352 aa)
  (2E)-4-hydroxy-3-methylbut-2-enyl diphosphate + 2 oxidized [2Fe-2S]-[ferredoxin] + H2O = 2-C-methyl-D-erythritol 2,4-cyclic diphosphate + 2 reduced [2Fe-2S]-[ferredoxin] + H(+); (2E)-4-hydroxy-3-methylbut-2-enyl diphosphate + oxidized [flavodoxin] + H2O + 2 H(+) = 2-C-methyl-D-erythritol 2,4-cyclic diphosphate + reduced [flavodoxin]
- IspH, 4-Hydroxy-3-methylbut-2-enyl diphosphate reductase IspH (COG0761; EC 1.17.7.4): GKS04_05335 (QMU56711.1, 313 aa)
  (1) isopentenyl diphosphate + 2 oxidized [2Fe-2S]-[ferredoxin] + H2O = (2E)-4-hydroxy-3-methylbut-2-enyl diphosphate + 2 reduced [2Fe-2S]-[ferredoxin] + 2 H(+). (2) dimethylallyl diphosphate + 2 oxidized [2Fe-2S]-[ferredoxin] + H2O = (2E)-4-hydroxy-3-methylbut-2-enyl diphosphate + 2 reduced [2Fe-2S]-[ferredoxin] + 2 H(+)
Not found in this genome: GlpA (COG0578), GpsA (COG0240), DAK1 (COG2376), GldA (COG0371), PksG (COG3425), HMG1 (COG1257), ERG12 (COG1577), ERG8 (COG3890), MVD1 (COG3407), Idi (COG1443)
